Organism: Wansuia hejianensis NSJ-29, genome GCF_014337215.1 (Clostridia); 1 of 1 orthologous groups of one pathway present.

- Eda, 2-keto-3-deoxy-6-phosphogluconate aldolase (COG0800; EC 4.1.2.14): H9Q79_RS11495 (WP_118644175.1, 208 aa), H9Q79_RS17690 (WP_249328860.1, 213 aa)
  2-dehydro-3-deoxy-6-phospho-D-gluconate = D-glyceraldehyde 3-phosphate + pyruvate

Pathway or system: Entner-Doudoroff pathway.
